Organism: Malus domestica

Inferred computationally, by protein orthology, from the curated rice pathway; names of forms and residue numbers follow that pathway's proteins.

Steps in order:

Reaction 1: Methionine adenosyltransferase
Inputs: L-Met + ATP + H2O
Outputs: AdoMet + Pi + PPi
Location: cytosol
Enzyme or catalyst: Homologues of S-adenosylmethionine synthetase (LOC_OS05G04510.1), methionine adenosyltransferase activity (EC 2.5.1.6)
Where:
  L-Met = L-methionine zwitterion
  AdoMet = S-adenosyl-L-methionine zwitterion
  Homologues of S-adenosylmethionine synthetase (LOC_OS05G04510.1) = any of LOC103426242, MD09G0249900
Follows, from another pathway: 5-methyltetrahydropteroyltriglutamate--homocysteine S-methyltransferase
Followed by: step 2

Reaction 2: 1-aminocyclopropane-1-carboxylate synthase
Inputs: AdoMet
Outputs: 5'-methylthioadenosine + 1-aminocyclopropane-1-carboxylate
Location: cytosol
Enzyme or catalyst: aminocyclopropane carboxylate synthetase, 1-aminocyclopropane-1-carboxylate synthase activity (EC 4.4.1.14)
Where:
  5'-methylthioadenosine = 5'-S-methyl-5'-thioadenosine
  1-aminocyclopropane-1-carboxylate = 1-aminocyclopropanecarboxylic acid
  aminocyclopropane carboxylate synthetase = any of LOC103408235, Homologues of aminocyclopropane carboxylase synthase (LOC_OS01G09700.1), Homologues of aminocyclopropane carboxylase synthase (LOC_OS03G51740.1)
  Homologues of aminocyclopropane carboxylase synthase (LOC_OS01G09700.1) = any of MdACS3b, MD15G0177500, MD02G0061700
  Homologues of aminocyclopropane carboxylase synthase (LOC_OS03G51740.1) = any of LOC103415406, MD02G0163400, MD08G0066200, MD15G0055400, LOC103405045
Followed by: step 3
Leads on, in another pathway, to: Methylthioadenosine nucleosidase

Reaction 3: 1-aminocyclopropane-1-carboxylate oxidase
Inputs: 1-aminocyclopropane-1-carboxylate + AscH- + O2
Outputs: CO2 + H2O + L-dehydro-ascorbate + ethylene + HCN
Location: cytosol
Enzyme or catalyst: Homologues of 1-aminocyclopropane-1-carboxylate oxidase protein (LOC_OS09G27820.1), 1-aminocyclopropane-1-carboxylate oxidase activity (EC 1.14.17.4)
Where:
  AscH- = L-ascorbate
  ethylene = ethene
  HCN = hydrogen cyanide
  Homologues of 1-aminocyclopropane-1-carboxylate oxidase protein (LOC_OS09G27820.1) = any of MD10G0280000, LOC103404960, LOC103411280, LOC103434461

Genes (15): LOC103404960, LOC103405045, LOC103408235, LOC103411280, LOC103415406, LOC103426242, LOC103434461, MD02G0061700, MD02G0163400, MD08G0066200, MD09G0249900, MD10G0280000, MD15G0055400, MD15G0177500, MdACS3b

These steps make up the pathway: Ethylene biosynthesis from methionine
Plant Reactome R-MDO-1119334; GO: ethylene biosynthetic process (GO:0009693)

Parent pathway: Ethylene biosynthesis and signaling